Apelin signaling pathway - Malurus melanocephalus (red-backed fairy wren)
KEGG pathway mmea04371
Organism: Malurus melanocephalus (red-backed fairy wren) (Eukaryotes > Animals > Birds > Passeriformes)
Genes are placed on KEGG's reference pathway by orthology. The organism may not use every step.
Class: Environmental Information Processing > Signal transduction

Apelin is an endogenous peptide capable of binding the apelin receptor (APJ), which was originally described as an orphan G-protein-coupled receptor. Apelin and APJ are widely expressed in various tissues and organ systems. They are implicated in different key physiological processes such as angiogenesis, cardiovascular functions, cell proliferation and energy metabolism regulation. On the other hand, this ligand receptor couple is also involved in several pathologies including diabetes, obesity, cardiovascular disease and cancer.

Interactions and regulation (reference wiring, genes placed by orthology):
* JAG1 induces expression of CCND1.
* APELA activates APLNR.
* APELA represses expression of TGFBR1.
* APLNR binds GNAI2 group (GNAI2, GNAI3, GNB1, GNB3, GNB4, GNB5, GNG2, GNG3, GNG4, GNG5, GNG7, GNG10, GNG12, GNG13, 130572640 [GNAI], 130582580 [GNG11]), GNB1 group (GNB1, GNB3, GNB4, GNB5, GNG2, GNG3, GNG4, GNG5, GNG7, GNG10, GNG12, GNG13, 130573246 [GNAQ], 130582580 [GNG11]) and GNA13 group (GNA13, GNB1, GNB3, GNB4, GNB5, GNG2, GNG3, GNG4, GNG5, GNG7, GNG10, GNG12, GNG13, 130582580 [GNG11]).
* APLNR indirectly induces expression of PIK3C3/PIK3R4.
* GNAI2 group activates PIK3CG/PIK3R6/PIK3R5 and PRKCE.
* GNAI2 group inhibits ADCY1 group (ADCY1, ADCY2, ADCY5, ADCY6, ADCY7, ADCY8, ADCY9, 130586630 [ADCY3]).
* PRKCE activates HRAS group (HRAS, KRAS, NRAS, RRAS2, MRAS), SLC9A1/130587038 [SLC9A1] and MYLK2/MYLK3/MYLK.
* MYLK2/MYLK3/MYLK activates MYL2/MYL3/130582470 [MYL4] by phosphorylation.
* HRAS group activates RAF1.
* RAF1 activates MAP2K1/MAP2K2 by phosphorylation.
* MAP2K1/MAP2K2 activates MAPK1 by phosphorylation.
* MAPK1 activates RPS6KB1/RPS6KB2 by phosphorylation.
* MAPK1 activates SLC9A1/130587038 [SLC9A1].
* RPS6KB1/RPS6KB2 activates RPS6.
* ADCY1 group activates 3',5'-Cyclic AMP.
* 3',5'-Cyclic AMP activates PRKACB.
* PIK3CG/PIK3R6/PIK3R5 acts indirectly on AKT3/AKT1/130587587 [AKT] (phosphorylation).
* AKT3/AKT1/130587587 [AKT] activates NOS1/NOS2/NOS3, MAPK1 and PDE3B by phosphorylation.
* AKT3/AKT1/130587587 [AKT] indirectly activates MTOR.
* NOS1/NOS2/NOS3 activates Nitric oxide.
* MTOR activates RPS6KB1/RPS6KB2 by phosphorylation.
* MAPK1 activates RPS6KB1/RPS6KB2.
* MAPK1 induces expression of EGR1 and JAG1.
* PDE3B inhibits 3',5'-Cyclic AMP.
* GNB1 group activates PRKAA1 group (PRKAA1, PRKAA2, PRKAB2, PRKAB1, PRKAG2, PRKAG1, PRKAG3), HRAS group and PLCB2/PLCB1/PLCB4.
* PLCB2/PLCB1/PLCB4 activates D-myo-Inositol 1,4,5-trisphosphate and Diacylglycerol.
* Diacylglycerol activates PRKCE.
* D-myo-Inositol 1,4,5-trisphosphate activates ITPR1/ITPR2/ITPR3 and RYR2/RYR3.
* RYR2/RYR3 activates Calcium cation.
* Calcium cation activates CALM1 group (CALM1, CALM2, CALML4, 130588221 [CALM]).
* CALM1 group activates MYLK2/MYLK3/MYLK and NOS1/NOS2/NOS3.
* PRKAA1 group induces expression of PLIN1.
* PRKAA1 group indirectly induces expression of PPARGC1A and KLF2.
* PRKAA1 group indirectly represses expression of SPHK1.
* PPARGC1A induces expression of TFAM.
* KLF2 induces expression of NOS1/NOS2/NOS3.
* SPHK1 activates Sphingosine 1-phosphate.
* PIK3C3/PIK3R4 binds BECN1.
* BECN1 activates MAP1LC3C/MAP1LC3B/130585934 [MAP1LC].
* GNA13 group indirectly activates CAMK4/130580214 [CAMK4].
* CAMK4/130580214 [CAMK4] inhibits HDAC4 by phosphorylation.
* HDAC4 represses expression of MEF2A/MEF2C/MEF2D.
* MEF2A/MEF2C/MEF2D induces expression of KLF2.
* TGFBR1 activates SMAD2/SMAD3.
* SMAD2/SMAD3 binds 130586878 [SMAD4].
* The complex of 130586878 [SMAD4] + SMAD2/SMAD3 induces expression of SPHK1, ACTA2 and CCN2/130581223 [CTGF].
* PLAT inhibits Fibrin.

Genes:
* ADCY1 (130574316): adenylate cyclase type 1 [K08041; EC 4.6.1.1]
* ADCY2 (130576265): adenylate cyclase type 2 [K08042; EC 4.6.1.1]
* 130586630: adenylate cyclase type 3-like [K08043; EC 4.6.1.1]
* ADCY5 (130574988): adenylate cyclase type 5 [K08045; EC 4.6.1.1]
* ADCY6 (130584143): adenylate cyclase type 6 [K08046; EC 4.6.1.1]
* ADCY7 (130579119): adenylate cyclase type 7 [K08047; EC 4.6.1.1]
* ADCY8 (130574389): adenylate cyclase type 8 [K08048; EC 4.6.1.1]
* ADCY9 (130577218): adenylate cyclase type 9 isoform X1 [K08049; EC 4.6.1.1]
* PRKACB (130578641): cAMP-dependent protein kinase catalytic subunit beta isoform X1 [K04345; EC 2.7.11.11]
* APELA (130578995): apelin receptor early endogenous ligand [K25355]
* APLNR (130581650): apelin receptor [K04174]
* 130572640: guanine nucleotide-binding protein G(i) subunit alpha-1 [K04630]
* GNAI2 (130578621): guanine nucleotide-binding protein G(i) subunit alpha-2 [K04630]
* GNAI3 (130578885): guanine nucleotide-binding protein G(i) subunit alpha-3 [K04630]
* GNB1 (130585827): guanine nucleotide-binding protein G(I)/G(S)/G(T) subunit beta-1 [K04536]
* GNB3 (130574791): guanine nucleotide-binding protein G(I)/G(S)/G(T) subunit beta-3 [K07825]
* GNB4 (130581534): guanine nucleotide-binding protein subunit beta-4 [K04538]
* GNB5 (130575744): guanine nucleotide-binding protein subunit beta-5 [K04539]
* GNG2 (130586950): guanine nucleotide-binding protein G(I)/G(S)/G(O) subunit gamma-2 [K07826]
* GNG3 (130588452): guanine nucleotide-binding protein G(I)/G(S)/G(O) subunit gamma-3 [K04540]
* GNG4 (130588787): guanine nucleotide-binding protein G(I)/G(S)/G(O) subunit gamma-4 [K04541]
* GNG5 (130578581): guanine nucleotide-binding protein G(I)/G(S)/G(O) subunit gamma-5 [K04542]
* GNG7 (130586755): guanine nucleotide-binding protein G(I)/G(S)/G(O) subunit gamma-7 [K04543]
* GNG10 (130578452): guanine nucleotide-binding protein G(I)/G(S)/G(O) subunit gamma-10 [K04545]
* 130582580: guanine nucleotide-binding protein G(I)/G(S)/G(O) subunit gamma-11 [K04546]
* GNG12 (130585491): guanine nucleotide-binding protein G(I)/G(S)/G(O) subunit gamma-12 [K04347]
* GNG13 (130576544): guanine nucleotide-binding protein G(I)/G(S)/G(O) subunit gamma-13 [K04547]
* 130573246: guanine nucleotide-binding protein G(q) subunit alpha [K04634]
* PLCB2 (130583339): 1-phosphatidylinositol 4,5-bisphosphate phosphodiesterase beta-2 [K05858; EC 3.1.4.11]
* PLCB1 (130583448): 1-phosphatidylinositol 4,5-bisphosphate phosphodiesterase beta-1 isoform X1 [K05858; EC 3.1.4.11]
* PLCB4 (130583454): 1-phosphatidylinositol 4,5-bisphosphate phosphodiesterase beta-4 isoform X1 [K05858; EC 3.1.4.11]
* ITPR1 (130583956): inositol 1,4,5-trisphosphate receptor type 1 [K04958]
* ITPR2 (130576119): inositol 1,4,5-trisphosphate receptor type 2 isoform X1 [K04959]
* ITPR3 (130585047): inositol 1,4,5-trisphosphate receptor type 3 [K04960]
* RYR2 (130581398): ryanodine receptor 2 [K04962]
* RYR3 (130578749): ryanodine receptor 3 [K04963]
* CALM1 (130576160): calmodulin-1 [K02183]
* CALM2 (130576515): calmodulin-2 [K02183]
* CALML4 (130577132): calmodulin-like protein 4 [K02183]
* 130588221: calmodulin, striated muscle-like [K02183]
* NOS1 (130580139): nitric oxide synthase, brain [K13240; EC 1.14.13.39]
* NOS2 (130581382): nitric oxide synthase, inducible [K13241; EC 1.14.13.39]
* NOS3 (130574590): nitric oxide synthase, endothelial [K13242; EC 1.14.13.39]
* PRKCE (130578213): protein kinase C epsilon type [K18050; EC 2.7.11.13]
* SLC9A1 (130586961): sodium/hydrogen exchanger 1 [K05742]
* 130587038: sodium/hydrogen exchanger 1-like [K05742]
* 130588070: sodium/calcium exchanger 2-like [K05849]
* 130583650: sodium/calcium exchanger 1 isoform X1 [K05849]
* SLC8A3 (130574001): sodium/calcium exchanger 3 isoform X1 [K05849]
* MYLK2 (130573439): myosin light chain kinase 2, skeletal/cardiac muscle [K00907; EC 2.7.11.18]
* MYLK3 (130579111): myosin light chain kinase 3 isoform X1 [K00907; EC 2.7.11.18]
* MYLK (130574992): myosin light chain kinase, smooth muscle [K00907; EC 2.7.11.18]
* MYL2 (130580364): myosin regulatory light chain 2, ventricular/cardiac muscle isoform [K10351]
* MYL3 (130574542): myosin light chain 3 [K12749]
* 130582470: myosin light chain, embryonic [K12750]
* HRAS (130576649): GTPase HRas [K02833]
* KRAS (130576123): GTPase KRas isoform X1 [K07827]
* NRAS (130578859): GTPase NRas [K07828]
* RRAS2 (130575648): ras-related protein R-Ras2 [K07830]
* MRAS (130572817): ras-related protein M-Ras [K07831]
* RAF1 (130582944): RAF proto-oncogene serine/threonine-protein kinase isoform X1 [K04366; EC 2.7.11.1]
* MAP2K1 (130577141): dual specificity mitogen-activated protein kinase kinase 1 [K04368; EC 2.7.12.2]
* MAP2K2 (130586756): dual specificity mitogen-activated protein kinase kinase 2 [K04369; EC 2.7.12.2]
* MAPK1 (130575269): mitogen-activated protein kinase 1 [K04371; EC 2.7.11.24]
* RPS6KB1 (130580972): ribosomal protein S6 kinase beta-1 [K04688; EC 2.7.11.1]
* RPS6KB2 (130580049): ribosomal protein S6 kinase beta-2 [K04688; EC 2.7.11.1]
* RPS6 (130577843): 40S ribosomal protein S6 [K02991]
* PIK3CG (130572676): phosphatidylinositol 4,5-bisphosphate 3-kinase catalytic subunit gamma isoform [K21289; EC 2.7.1.153]
* PIK3R6 (130583748): phosphoinositide 3-kinase regulatory subunit 6 [K21290]
* PIK3R5 (130583752): phosphoinositide 3-kinase regulatory subunit 5 isoform X1 [K21290]
* 130587587: RAC-beta serine/threonine-protein kinase-like [K04456; EC 2.7.11.1]
* AKT3 (130588807): RAC-gamma serine/threonine-protein kinase [K04456; EC 2.7.11.1]
* AKT1 (130584616): RAC-alpha serine/threonine-protein kinase [K04456; EC 2.7.11.1]
* MTOR (130583073): serine/threonine-protein kinase mTOR isoform X1 [K07203; EC 2.7.11.1]
* EGR1 (130584357): early growth response protein 1 [K09203]
* JAG1 (130575260): protein jagged-1 [K06052]
* CCND1 (130577556): G1/S-specific cyclin-D1 [K04503]
* PDE3B (130575645): cGMP-inhibited 3',5'-cyclic phosphodiesterase 3B [K13296; EC 3.1.4.17]
* PIK3C3 (130584511): phosphatidylinositol 3-kinase catalytic subunit type 3 isoform X1 [K00914; EC 2.7.1.137]
* PIK3R4 (130577404): phosphoinositide 3-kinase regulatory subunit 4 [K08333; EC 2.7.11.1]
* BECN1 (130581420): beclin-1 [K08334]
* 130585934: microtubule-associated proteins 1A/1B light chain 3A [K10435]
* MAP1LC3C (130572348): microtubule-associated proteins 1A/1B light chain 3C [K10435]
* MAP1LC3B (130583519): microtubule-associated proteins 1A/1B light chain 3B [K10435]
* PRKAA1 (130572789): LOW QUALITY PROTEIN: 5'-AMP-activated protein kinase catalytic subunit alpha-1 [K07198; EC 2.7.11.31]
* PRKAA2 (130585137): 5'-AMP-activated protein kinase catalytic subunit alpha-2 isoform X1 [K07198; EC 2.7.11.31]
* PRKAB2 (130577442): 5'-AMP-activated protein kinase subunit beta-2 isoform X1 [K07199]
* PRKAB1 (130578263): 5'-AMP-activated protein kinase subunit beta-1 [K07199]
* PRKAG2 (130573150): 5'-AMP-activated protein kinase subunit gamma-2 isoform X1 [K07200]
* PRKAG1 (130584149): 5'-AMP-activated protein kinase subunit gamma-1 [K07200]
* PRKAG3 (130574381): LOW QUALITY PROTEIN: 5'-AMP-activated protein kinase subunit gamma-3 [K07200]
* PLIN1 (130573411): perilipin-1 [K08768]
* PPARGC1A (130572991): peroxisome proliferator-activated receptor gamma coactivator 1-alpha [K07202]
* TFAM (130585242): transcription factor A, mitochondrial isoform X1 [K11830]
* KLF2 (130586963): Krueppel-like factor 2 [K17845]
* SPHK1 (130581083): sphingosine kinase 1 [K04718; EC 2.7.1.91]
* GNA13 (130586259): guanine nucleotide-binding protein subunit alpha-13 [K04639]
* 130580214: LOW QUALITY PROTEIN: calcium/calmodulin-dependent protein kinase type IV-like [K05869; EC 2.7.11.17]
* CAMK4 (130574336): calcium/calmodulin-dependent protein kinase type IV [K05869; EC 2.7.11.17]
* HDAC4 (130580876): histone deacetylase 4 [K11406; EC 3.5.1.98]
* MEF2A (130578903): myocyte-specific enhancer factor 2A isoform X1 [K09260]
* MEF2C (130582849): myocyte-specific enhancer factor 2C isoform X1 [K04454]
* MEF2D (130585872): myocyte-specific enhancer factor 2D [K09262]
* TGFBR1 (130581119): TGF-beta receptor type-1 [K04674; EC 2.7.11.30]
* SMAD2 (130574534): mothers against decapentaplegic homolog 2 isoform X1 [K04500]
* SMAD3 (130577137): mothers against decapentaplegic homolog 3 isoform X1 [K23605]
* 130586878: mothers against decapentaplegic homolog 4-like [K04501]
* ACTA2 (130576366): actin, aortic smooth muscle [K12313]
* 130581223: CCN family member 2-like [K06827]
* CCN2 (130572590): CCN family member 2 [K06827]
* AGTR1 (130580393): type-1 angiotensin II receptor [K04166]
* PLAT (130584483): tissue-type plasminogen activator [K01343; EC 3.4.21.68]
